Carbon fixation pathways in prokaryotes - Sphingobium indicum UT26S
KEGG pathway sjp00720
Organism: Sphingobium indicum UT26S (Prokaryotes > Bacteria > Alphaproteobacteria > Sphingobium)
Projected from a reference pathway through KEGG orthologs, so not all of it need apply to this organism.
Class: Metabolism > Energy metabolism

Carbon fixation is an important pathway for autotrophs living in various environments. Plants and cyanobacteria fix CO2 as organic compounds using solar energy mainly by the reductive pentose phosphate cycle (also called Calvin cycle, Calvin-Benson cycle, or Calvin-Benson-Bassham cycle). There are, at least, five additional carbon fixation pathways known to exist in autotrophic bacteria and archaea, which differ in reducing compounds, energy source, and oxygen sensitivity of enzymes. (i) The reductive citric acid cycle (Arnon-Buchanan cycle) is found in microaerophiles and anaerobes, such as green sulfur bacteria. In one complete turn of this cycle, four molecules of CO2 are fixed by the enzymes that are sensitive to oxygen, resulting in the production of one molecule of oxaloacetate, which is itself an intermediate of the cycle. (ii) The reductive acetyl-CoA pathway (Wood-Ljungdahl pathway) is found in strictly anaerobic bacteria and archaea (Proteobacteria, Planctomycetes, Spirochaetes, and Euryarchaeota), some of which are methane-forming. A bifunctional enzyme, carbon monoxide dehydrogenase/acetyl-CoA synthase, catalyzes the reactions from CO2 to CO and from CO2 to a methyl group, and then to generate acetyl-CoA. (iii) The 3-hydroxypropionate bicycle is found in some green non-sulphur bacteria of the family Chloroflexaceae. In one complete turn of this bicycle, three molecules of bicarbonate are converted into one molecule of pyruvate. In addition, this bicycle provides the secondary benefit of useful intermediates for biosynthesis: acetyl-CoA, glyoxylate, and succinyl-CoA. (iv) The hydroxypropionate-hydroxybutyrate cycle is found in aerobic Crenarchaeota, Acidianus, Metallosphaera, and Sulfolobales. Some of the intermediates and the carboxylation reactions are the same as in the 3-hydroxypropionate bicycle. One complete turn of this cycle generates two molecules of acetyl-CoA, one of which is reutilized in the the cycle and the other is removed for cell material biosynthesis. (v) The dicarboxylate-hydroxybutyrate cycle was named after its intermediates: succinate (a kind of dicarboxylate) and hydroxybutyrate. This cycle has been found only in Ignicoccus hospitals, a strictly anaerobic hyperthermophilic archaea. Recent genome study suggests that this cycle may exist in Desulfurococcales (to which Ignicoccus belongs) and Thermoproteales (a taxon close to the origin of archaea). The first half of the cycle, from acetyl-CoA to succinate-CoA, corresponds to the reductive citric acid cycle and the latter half of the cycle, from succinate-CoA to two molecules of acetyl-CoA, corresponds to the hydroxypropionate-hydroxybutyrate cycle.

## Reductive citrate cycle (Arnon-Buchanan cycle) (module M00173, partly present)
1. Acetyl-CoA => Pyruvate. Reaction R01196 or R10866. No gene is listed for this step.
2. Pyruvate => Phosphoenolpyruvate. ATP + Pyruvate + Orthophosphate <=> AMP + Phosphoenolpyruvate + Diphosphate (R00206, EC 2.7.9.1). Catalysed by pyruvate, orthophosphate dikinase: ppdK (SJA_C1-17770).
3. Phosphoenolpyruvate => Oxaloacetate. Orthophosphate + Oxaloacetate <=> H2O + Phosphoenolpyruvate + CO2 (R00345, EC 4.1.1.31). Catalysed by phosphoenolpyruvate carboxylase: ppc (SJA_C1-33580).
4. Oxaloacetate => (S)-Malate. (S)-Malate + NAD+ <=> Oxaloacetate + NADH + H+ (R00342, EC 1.1.1.37). Catalysed by malate dehydrogenase: mdh (SJA_C1-24340).
5. (S)-Malate <=> Fumarate. (S)-Malate <=> Fumarate + H2O (R01082, EC 4.2.1.2). Catalysed by fumarate hydratase, class I: fumA (SJA_C1-32190); fumarate hydratase, class II: fumC (SJA_C1-15580).
6. Fumarate <=> Succinate. Quinone + Succinate <=> Hydroquinone + Fumarate (R02164, EC 1.3.5.1). Catalysed by succinate dehydrogenase flavoprotein subunit: sdhA (SJA_C1-10730); succinate dehydrogenase iron-sulfur subunit: sdhB (SJA_C1-24370); succinate dehydrogenase cytochrome b subunit: sdhC (SJA_C1-10710); succinate dehydrogenase membrane anchor subunit: sdhD (SJA_C1-10720).
7. Succinate => Succinyl-CoA. ATP + Succinate + CoA <=> ADP + Orthophosphate + Succinyl-CoA (R00405, EC 6.2.1.5). Catalysed by succinyl-CoA synthetase alpha subunit: sucD (SJA_C1-24330); succinyl-CoA synthetase beta subunit: sucC (SJA_C1-11590).
8. Succinyl-CoA => 2-Oxoglutarate. Reaction R01197. No gene is listed for this step.
9. 2-Oxoglutarate => Isocitrate. Isocitrate + NADP+ <=> 2-Oxoglutarate + CO2 + NADPH + H+ (R00267, EC 1.1.1.42). Catalysed by isocitrate dehydrogenase: icd (SJA_C1-24210).
10. Isocitrate => cis-Aconitate. Isocitrate <=> cis-Aconitate + H2O (R01900, EC 4.2.1.3). Catalysed by aconitate hydratase: acnA (SJA_C1-23180).
11. cis-Aconitate => Citrate. Citrate <=> cis-Aconitate + H2O (R01325, EC 4.2.1.3). Catalysed by aconitate hydratase: acnA.
12. Citrate => (3S)-Citryl-CoA. Reaction R01322. No gene is listed for this step.
13. (3S)-Citryl-CoA => Oxaloacetate + Acetyl-CoA. Reaction R00354. No gene is listed for this step.

## Further reactions
- Acetyl-CoA => Malonyl-CoA. ATP + Acetyl-CoA + HCO3- <=> ADP + Orthophosphate + Malonyl-CoA (R00742, EC 6.4.1.2). Catalysed by acetyl-CoA carboxylase, biotin carboxylase subunit: accC (SJA_C1-33210); acetyl-CoA carboxylase carboxyl transferase subunit alpha: accA (SJA_C1-23990); acetyl-CoA carboxylase carboxyl transferase subunit beta: accD (SJA_C1-21380); acetyl-CoA carboxylase biotin carboxyl carrier protein: bccP (SJA_C1-33200).
- (S)-Methylmalonyl-CoA => (R)-Methylmalonyl-CoA. (R)-Methylmalonyl-CoA <=> (S)-Methylmalonyl-CoA (R02765, EC 5.1.99.1). Catalysed by methylmalonyl-CoA/ethylmalonyl-CoA epimerase: SJA_C1-17050.
- (R)-Methylmalonyl-CoA <=> Succinyl-CoA (R00833, EC 5.4.99.2). Catalysed by methylmalonyl-CoA mutase: mcmA1 (SJA_C1-17040).
- 4-Hydroxybutyryl-CoA => Crotonoyl-CoA. 4-Hydroxybutyryl-CoA <=> Crotonoyl-CoA + H2O (R10782, EC 4.2.1.120). Catalysed by 4-hydroxybutyryl-CoA dehydratase / vinylacetyl-CoA-Delta-isomerase: SJA_C2-03820.
- Acetoacetyl-CoA => Acetyl-CoA. 2 Acetyl-CoA <=> CoA + Acetoacetyl-CoA (R00238, EC 2.3.1.16, 2.3.1.9). Catalysed by acetyl-CoA C-acetyltransferase: atoB (SJA_C1-01400), SJA_C1-02090, fadA (SJA_C1-03950), fadA (SJA_C1-13700), SJA_C1-13810, atoB (SJA_C1-14090), atoB (SJA_C1-16980), fadA (SJA_C1-20790), atoB (SJA_C2-03370), fadA (SJA_C2-03860), fadA (SJA_C2-03970), linJ (SJA_C2-05190), atoB (SJA_C2-05830).
- 10-Formyltetrahydrofolate => 5,10-Methenyltetrahydrofolate. 5,10-Methenyltetrahydrofolate + H2O <=> 10-Formyltetrahydrofolate + H+ (R01655, EC 3.5.4.9). Catalysed by methylenetetrahydrofolate dehydrogenase (NADP+) / methenyltetrahydrofolate cyclohydrolase: folD (SJA_C1-06810).
- 5,10-Methenyltetrahydrofolate => 5,10-Methylenetetrahydrofolate. 5,10-Methylenetetrahydrofolate + NADP+ <=> 5,10-Methenyltetrahydrofolate + NADPH (R01220, EC 1.5.1.5). Catalysed by methylenetetrahydrofolate dehydrogenase (NADP+) / methenyltetrahydrofolate cyclohydrolase: folD.
- 5,10-Methylenetetrahydrofolate => 5-Methyltetrahydrofolate. 5-Methyltetrahydrofolate + NAD+ <=> 5,10-Methylenetetrahydrofolate + NADH + H+ (R07168, EC 1.5.1.54). Catalysed by methylenetetrahydrofolate reductase (NADH): metF (SJA_C1-29160), metF (SJA_C2-01200).
- Acetate => Acetyl-CoA. ATP + Acetate + CoA <=> AMP + Diphosphate + Acetyl-CoA (R00235, EC 6.2.1.1). Catalysed by acetyl-CoA synthetase: acs (SJA_C1-33720), acs (SJA_C2-05630).
